Organism: Asparagus officinalis

Inferred computationally, by protein orthology, from the curated rice pathway; names of forms and residue numbers follow that pathway's proteins.

Steps, following the curated links (steps without a link are placed after those that make their inputs):

(1) O2+L-aspartate->H2O2+iminoaspartate
Reaction: L-Asp [cytosol] + O2 [cytosol] => iminoaspartate [cytoplasm] + H2O2 [cytosol]
Enzyme or catalyst: LOC109828988 [cytosol], oxidoreductase activity, acting on the CH-NH2 group of donors, oxygen as acceptor (EC 1.4.3)
Where:
  L-Asp = L-aspartate(1-)
  iminoaspartate = iminoaspartic acid
Leads to: step 2

(2) iminoaspartate+dihydroxy-acetone-phosphate->quinolinate+H2O+phosphate
Reaction: iminoaspartate [cytoplasm] + DHAP [cytosol] => 2 H2O [cytosol] + Pi [cytosol] + QUIN [cytosol]
Enzyme or catalyst: A4U43_C09F8570 [cytosol], quinolinate synthetase A activity
Where:
  DHAP = glycerone phosphate(2-)
  QUIN = quinolinate(2-)
Leads to: step 3

(3) Nicotinate-nucleotide pyrophosphorylase (carboxylating)
Reaction: PRPP + QUIN => CO2 + PPi + NAMN
Takes place in: cytosol
Enzyme or catalyst: LOC109849572, nicotinate-nucleotide diphosphorylase (carboxylating) activity (EC 2.4.2.19)
Where:
  PRPP = 5-O-phosphonato-alpha-D-ribofuranosyl diphosphate(5-)
  NAMN = nicotinate D-ribonucleotide(2-)

(4) NAD(+) synthetase (glutamine-hydrolysing)
Reaction: ATP + H2O + L-Gln + NAAD => AMP + L-Glu + NAD+ + PPi
Takes place in: cytosol
Enzyme or catalyst: LOC109849046, NAD+ synthase (glutamine-hydrolyzing) activity (EC 6.3.5.1)
Where:
  L-Gln = L-glutamine zwitterion
  NAAD = deamido-NAD(2-)
  L-Glu = L-glutamate(1-)

Genes (4): A4U43_C09F8570, LOC109828988, LOC109849046, LOC109849572

These steps make up the pathway: NAD biosynthesis I (from aspartate)
Plant Reactome R-AOF-1119384

Part of: Cofactor biosyntheses